Organism: Erigeron canadensis
Source: MapMan bin assignment (PLAZA 5.0)

Genes assigned to this bin (2):
- ECA248G3323
- ECA246G1958

MapMan bin: Cytoskeleton organisation > cytoskeleton-plasma membrane-cell wall interface > microtubule - plasma membrane linkage regulator (IQD13)
Identifier: 20.6.2
Parent bin: Cytoskeleton organisation > cytoskeleton-plasma membrane-cell wall interface
